Organism: Musca domestica. Proteins placed by automatic annotation (unreviewed entries).

Sub-pathway: (S)-lactate from pyruvate
Step 1 of 1: L-lactate dehydrogenase (EC 1.1.1.27). Genes: T1P9J0
  (S)-lactate + NAD(+) = pyruvate + NADH + H(+) [RHEA:23444]

Pathway: pyruvate fermentation to lactate (fermentation) in Musca domestica.
